# RNA biosynthesis > transcriptional regulation > transcription factor (SBP)

Organism: Marchantia polymorpha
Source: MapMan bin assignment (MapMan store resource 538)

Genes assigned to this bin (4):
mapoly0014s0223 mapoly0014s0224 mapoly0008s0031 mapoly0019s0134

Identifier: 15.5.18
Parent bin: RNA biosynthesis > transcriptional regulation
